UMP biosynthesis via salvage pathway in Burkholderia pseudomallei 1026b

Class: Pyrimidine metabolism. Proteins placed by automatic annotation (unreviewed entries).

Sub-pathway: UMP from uracil
Step 1 of 1: uracil phosphoribosyltransferase (EC 2.4.2.9). Genes: upp (BP1026B_I2390, A0A0H3HM27)
  UMP + diphosphate = 5-phospho-alpha-D-ribose 1-diphosphate + uracil [RHEA:13017]
